Organism: Zea mays
Source: MapMan bin assignment (PLAZA 5.0)

Genes assigned to this bin (3):
- LOC100282045 (small nuclear ribonucleoprotein E)
- Zm00001eb120030
- Zm00001eb410720

MapMan bin: RNA processing > pre-mRNA splicing > U1/U2/U4/U5-associated Sm accessory ribonucleoprotein complex > component Sm-E
Identifier: 16.2.2.5
Parent bin: RNA processing > pre-mRNA splicing > U1/U2/U4/U5-associated Sm accessory ribonucleoprotein complex
